Pathway: Pyruvate metabolism - Croceibacterium atlanticum
KEGG pathway aay00620
Organism: Croceibacterium atlanticum (Prokaryotes > Bacteria > Alphaproteobacteria > Croceibacterium)
The steps and any description are KEGG's general ones. This genome's genes are matched to them by orthology.
Class: Metabolism > Carbohydrate metabolism

## Pyruvate oxidation, pyruvate => acetyl-CoA (module M00307, complete in this genome)
Step 1: Pyruvate + Thiamin diphosphate => 2-(alpha-Hydroxyethyl)thiamine diphosphate. Pyruvate + Thiamin diphosphate <=> 2-(alpha-Hydroxyethyl)thiamine diphosphate + CO2 (R00014, EC 1.2.4.1). Catalysed by pyruvate dehydrogenase E1 component subunit alpha: acoA_1 (WYH_00470); pyruvate dehydrogenase E1 component subunit beta: bfmBAB_1 (WYH_00471).
Step 2: 2-(alpha-Hydroxyethyl)thiamine diphosphate + Enzyme N6-(lipoyl)lysine <=> [Dihydrolipoyllysine-residue acetyltransferase] S-acetyldihydrolipoyllysine + Thiamin diphosphate (R03270, EC 1.2.4.1). Catalysed by pyruvate dehydrogenase E1 component subunit alpha: acoA_1; pyruvate dehydrogenase E1 component subunit beta: bfmBAB_1.
Step 3: [Dihydrolipoyllysine-residue acetyltransferase] S-acetyldihydrolipoyllysine <=> Acetyl-CoA + Enzyme N6-(dihydrolipoyl)lysine. Acetyl-CoA + Enzyme N6-(dihydrolipoyl)lysine <=> CoA + [Dihydrolipoyllysine-residue acetyltransferase] S-acetyldihydrolipoyllysine (R02569, EC 2.3.1.12). Catalysed by pyruvate dehydrogenase E2 component (dihydrolipoyllysine-residue acetyltransferase): pdhC (WYH_00533).
  Alternative to steps 1-3: Pyruvate => Acetyl-CoA. Pyruvate + CoA + NAD+ <=> Acetyl-CoA + CO2 + NADH + H+ (R00209, EC 1.2.1.104). Catalysed by pyruvate dehydrogenase E1 component subunit alpha: acoA_1; pyruvate dehydrogenase E1 component subunit beta: bfmBAB_1; dihydrolipoyl dehydrogenase: lpd_2 (WYH_01458), lpd_1 (WYH_00536), lpd3 (WYH_00112); pyruvate dehydrogenase E2 component (dihydrolipoyllysine-residue acetyltransferase): pdhC. Alternatively: 2 Reduced ferredoxin + Acetyl-CoA + CO2 + 2 H+ <=> 2 Oxidized ferredoxin + Pyruvate + CoA (R01196, EC 1.2.7.11). Catalysed by 2-oxoglutarate/2-oxoacid ferredoxin oxidoreductase subunit alpha: korA (WYH_00282); 2-oxoglutarate/2-oxoacid ferredoxin oxidoreductase subunit beta: korB (WYH_00283).
Step 4: Enzyme N6-(dihydrolipoyl)lysine <=> Enzyme N6-(lipoyl)lysine. Enzyme N6-(dihydrolipoyl)lysine + NAD+ <=> Enzyme N6-(lipoyl)lysine + NADH + H+ (R07618, EC 1.8.1.4). Catalysed by dihydrolipoyl dehydrogenase: lpd_2, lpd_1, lpd3.

## Phosphate acetyltransferase-acetate kinase pathway, acetyl-CoA => acetate (module M00579, complete in this genome)
Step 1: Acetyl-CoA <=> Acetyl phosphate. Acetyl-CoA + Orthophosphate <=> CoA + Acetyl phosphate (R00230, EC 2.3.1.8). Catalysed by phosphate acetyltransferase: pta_1 (WYH_00778), pta_2 (WYH_02402).
Step 2: Acetyl phosphate <=> Acetate. ATP + Acetate <=> ADP + Acetyl phosphate (R00315, EC 2.7.2.1). Catalysed by acetate kinase: ackA_1 (WYH_00779), ackA_2 (WYH_02401).

## CAM (Crassulacean acid metabolism), dark (module M00168, complete in this genome)
Step 1: Phosphoenolpyruvate + CO2 => Oxaloacetate. Orthophosphate + Oxaloacetate <=> H2O + Phosphoenolpyruvate + CO2 (R00345, EC 4.1.1.31). Catalysed by phosphoenolpyruvate carboxylase: ppc (WYH_01520).
Step 2: Oxaloacetate <=> (S)-Malate. (S)-Malate + NAD+ <=> Oxaloacetate + NADH + H+ (R00342, EC 1.1.1.37). Catalysed by malate dehydrogenase: mdh (WYH_00117).

## CAM (Crassulacean acid metabolism), light (module M00169, complete in this genome)
Step 1: (S)-Malate <=> Pyruvate + CO2. (S)-Malate + NADP+ <=> Pyruvate + CO2 + NADPH + H+ (R00216, EC 1.1.1.40). Catalysed by malate dehydrogenase (oxaloacetate-decarboxylating)(NADP+): tme (WYH_02476).
Step 2: Pyruvate <=> Phosphoenolpyruvate. ATP + Pyruvate + Orthophosphate <=> AMP + Phosphoenolpyruvate + Diphosphate (R00206, EC 2.7.9.1). Catalysed by pyruvate, orthophosphate dikinase: ppdK (WYH_00490).

## Further reactions
  Pyruvate <=> Phosphoenolpyruvate. ATP + Pyruvate + H2O <=> AMP + Phosphoenolpyruvate + Orthophosphate (R00199, EC 2.7.9.2). Catalysed by pyruvate, water dikinase: ppsA_3 (WYH_03207), cmdD (WYH_03208), ppsA_1 (WYH_02530), ppsA_2 (WYH_02933).
  Phosphoenolpyruvate => Pyruvate. ATP + Pyruvate <=> ADP + Phosphoenolpyruvate (R00200, EC 2.7.1.40). Catalysed by pyruvate kinase: ttuE (WYH_01950).
  Acetyl phosphate => Acetate. Acetyl phosphate + H2O <=> Acetate + Orthophosphate (R00317, EC 3.6.1.7). Catalysed by acylphosphatase: yccX (WYH_00917).
  Acetate <=> Acetyl-CoA. ATP + Acetate + CoA <=> ADP + Acetyl-CoA + Orthophosphate (R00229, EC 6.2.1.13). Catalysed by acetate---CoA ligase (ADP-forming): sucC_2 (WYH_03222).
  Acetate <=> Acetyl adenylate. ATP + Acetate <=> Diphosphate + Acetyl adenylate (R00316, EC 6.2.1.1). Catalysed by acetyl-CoA synthetase: acsA (WYH_03219).
  Acetyl adenylate <=> Acetyl-CoA. Acetyl adenylate + CoA <=> AMP + Acetyl-CoA (R00236, EC 6.2.1.1). Catalysed by acetyl-CoA synthetase: acsA.
  Acetyl-CoA => Acetoacetyl-CoA. 2 Acetyl-CoA <=> CoA + Acetoacetyl-CoA (R00238, EC 2.3.1.9). Catalysed by acetyl-CoA C-acetyltransferase: thlA (WYH_00636).
  Acetyl-CoA => (S)-Malate. (S)-Malate + CoA <=> Acetyl-CoA + H2O + Glyoxylate (R00472, EC 2.3.3.9). Catalysed by malate synthase: glcB (WYH_01128).
  Acetate <=> Acetyl-CoA. Succinyl-CoA + Acetate <=> Acetyl-CoA + Succinate (R10343, EC 2.8.3.18). Catalysed by succinyl-CoA:acetate CoA-transferase: cat1 (WYH_00538).
  Acetyl-CoA => Malonyl-CoA. ATP + Acetyl-CoA + HCO3- <=> ADP + Orthophosphate + Malonyl-CoA (R00742, EC 6.4.1.2). Catalysed by acetyl-CoA carboxylase, biotin carboxylase subunit: accC_1 (WYH_00885), accC_2 (WYH_03205); acetyl-CoA carboxylase carboxyl transferase subunit alpha: accA (WYH_00721); acetyl-CoA carboxylase carboxyl transferase subunit beta: accD (WYH_00188); acetyl-CoA carboxylase biotin carboxyl carrier protein: accB_1 (WYH_00884), accB_2 (WYH_03206).
  Acetyl-CoA => alpha-Isopropylmalate. alpha-Isopropylmalate + CoA <=> Acetyl-CoA + 3-Methyl-2-oxobutanoic acid + H2O (R01213, EC 2.3.3.13). Catalysed by 2-isopropylmalate synthase: leuA (WYH_00392).
  (R)-Lactate <=> Pyruvate. (R)-Lactate + NAD+ <=> Pyruvate + NADH + H+ (R00704, EC 1.1.1.28). Catalysed by D-lactate dehydrogenase: ldhA (WYH_02932), hprA_2 (WYH_02531).
  Oxaloacetate <=> Phosphoenolpyruvate. ATP + Oxaloacetate <=> ADP + Phosphoenolpyruvate + CO2 (R00341, EC 4.1.1.49). Catalysed by phosphoenolpyruvate carboxykinase (ATP): pckA (WYH_00995).
  Phosphoenolpyruvate => Pyruvate. Nucleoside triphosphate + Pyruvate <=> NDP + Phosphoenolpyruvate (R02320, EC 2.7.1.40). Catalysed by pyruvate kinase: ttuE.
  Oxaloacetate => Pyruvate. Oxaloacetate + 2 Sodium cation <=> Pyruvate + CO2 + 2 Sodium cation (R12212, EC 7.2.4.2). Catalysed by oxaloacetate decarboxylase (Na+ extruding) subunit alpha: cfiA (WYH_03204).
  (S)-Malate <=> Fumarate. (S)-Malate <=> Fumarate + H2O (R01082, EC 4.2.1.2). Catalysed by fumarate hydratase, class I: fumB (WYH_02281); fumarate hydratase, class II: fumC (WYH_02973).
  (S)-Lactate => Pyruvate. (S)-Lactate + 2 Ferricytochrome c <=> Pyruvate + 2 Ferrocytochrome c + 2 H+ (R00196, EC 1.1.2.3). Catalysed by L-lactate dehydrogenase (cytochrome): lldD (WYH_00271).
  Acetaldehyde <=> Acetate. Acetaldehyde + NAD+ + H2O <=> Acetate + NADH + H+ (R00710, EC 1.2.1.3). Catalysed by aldehyde dehydrogenase (NAD+): betB_2 (WYH_03336), alkH (WYH_02117), geoB (WYH_02889).
  Ethanol <=> Acetaldehyde. Ethanol + NAD+ <=> Acetaldehyde + NADH + H+ (R00754, EC 1.1.1.1). Catalysed by S-(hydroxymethyl)glutathione dehydrogenase / alcohol dehydrogenase: flhA_1 (WYH_02781); alcohol dehydrogenase, propanol-preferring: adh (WYH_02661).
  (R)-S-Lactoylglutathione => (R)-Lactate. (R)-S-Lactoylglutathione + H2O <=> Glutathione + (R)-Lactate (R01736, EC 3.1.2.6). Catalysed by hydroxyacylglutathione hydrolase: WYH_00934, blh_3 (WYH_02583), gloB_1 (WYH_00207).
  (R)-S-Lactoylglutathione <=> Methylglyoxal. (R)-S-Lactoylglutathione <=> Glutathione + Methylglyoxal (R02530, EC 4.4.1.5). Catalysed by lactoylglutathione lyase: WYH_01205, gloA (WYH_01476).

## Compounds on the reference map, across all species
Pyruvate; Acetyl-CoA; Acetate; Oxaloacetate; Succinate; Formate; Thiamin diphosphate; Phosphoenolpyruvate; Malonyl-CoA; Acetaldehyde; Fumarate; (S)-Malate; (S)-Lactate; Acetyl phosphate; (R)-Lactate; Acetoacetyl-CoA; (S)-Lactaldehyde; Ethanol; Methylglyoxal; (R)-Lactaldehyde; (R)-2-Hydroxybutane-1,2,4-tricarboxylate; (R)-2-Ethylmalate; alpha-Isopropylmalate; Acetylenedicarboxylate; (R)-S-Lactoylglutathione; 2-Hydroxyethylenedicarboxylate; 2-(alpha-Hydroxyethyl)thiamine diphosphate; Acetyl adenylate; 2-Propylmalate; Enzyme N6-(lipoyl)lysine; Enzyme N6-(dihydrolipoyl)lysine; [Dihydrolipoyllysine-residue acetyltransferase] S-acetyldihydrolipoyllysine

## Modules complete in this genome
  Phosphate acetyltransferase-acetate kinase pathway, acetyl-CoA => acetate (M00579)
  CAM (Crassulacean acid metabolism), dark (M00168)
  Pyruvate oxidation, pyruvate => acetyl-CoA (M00307)
  CAM (Crassulacean acid metabolism), light (M00169)

## Related pathways
  Glycolysis / Gluconeogenesis; Citrate cycle (TCA cycle); Fatty acid biosynthesis; Alanine, aspartate and glutamate metabolism; Glycine, serine and threonine metabolism; Valine, leucine and isoleucine biosynthesis; Lysine biosynthesis; Glyoxylate and dicarboxylate metabolism; Propanoate metabolism; Butanoate metabolism; Nicotinate and nicotinamide metabolism
